Organism: Paraphaeosphaeria sporulosa. Proteins placed by automatic annotation (unreviewed entries).

Other members. Genes: CC84DRAFT_791940 (A0A177CCC9)

Pathway: S-adenosylmethioninamine biosynthesis (amine and polyamine biosynthesis) in Paraphaeosphaeria sporulosa.
